# Glutathione metabolism - Cutibacterium acnes TypeIA2 P.acn31
KEGG pathway pax00480
Organism: Cutibacterium acnes TypeIA2 P.acn31 (Prokaryotes > Bacteria > Actinomycetota > Cutibacterium)
The steps and any description are KEGG's general ones. This genome's genes are matched to them by orthology.
Class: Metabolism > Metabolism of other amino acids

Reactions:
5-Oxoproline => L-Glutamate. ATP + 5-Oxoproline + 2 H2O <=> ADP + Orthophosphate + L-Glutamate (R00251, EC 3.5.2.9). Catalysed by 5-oxoprolinase (ATP-hydrolysing) subunit A: TIA2EST36_01425.
Cys-Gly => Glycine + L-Cysteine. Cys-Gly + H2O <=> L-Cysteine + Glycine (R00899, EC 3.4.11.1, 3.4.11.2). Catalysed by leucyl aminopeptidase: TIA2EST36_03475; aminopeptidase N: TIA2EST36_07965, TIA2EST36_09670.
R-S-Cysteinylglycine => S-Substituted L-cysteine + Glycine. R-S-Cysteinylglycine + H2O <=> S-Substituted L-cysteine + Glycine (R04951, EC 3.4.11.1, 3.4.11.2). Catalysed by leucyl aminopeptidase: TIA2EST36_03475; aminopeptidase N: TIA2EST36_07965, TIA2EST36_09670.
NADP+ => NADPH. Isocitrate + NADP+ <=> 2-Oxoglutarate + CO2 + NADPH + H+ (R00267, EC 1.1.1.42). Catalysed by isocitrate dehydrogenase: TIA2EST36_08520.
NADP+ => NADPH. 6-Phospho-D-gluconate + NADP+ <=> D-Ribulose 5-phosphate + CO2 + NADPH + H+ (R01528, EC 1.1.1.44). Catalysed by 6-phosphogluconate dehydrogenase: TIA2EST36_07975.
NADP+ => NADPH. beta-D-Glucose 6-phosphate + NADP+ <=> D-Glucono-1,5-lactone 6-phosphate + NADPH + H+ (R02736, EC 1.1.1.363, 1.1.1.49). Catalysed by glucose-6-phosphate 1-dehydrogenase: TIA2EST36_07815.
